Organism: Solitalea longa. Proteins placed by automatic annotation (unreviewed entries).

Sub-pathway: 5-aminolevulinate from L-glutamyl-tRNA(Glu)
Step 1 of 2: glutamyl-tRNA reductase (EC 1.2.1.70). Genes: hemA (C3K47_09920, A0A2S5A3B8)
  (S)-4-amino-5-oxopentanoate + tRNA(Glu) + NADP(+) = L-glutamyl-tRNA(Glu) + NADPH + H(+) [RHEA:12344]
Step 2 of 2: glutamate-1-semialdehyde 2,1-aminomutase (EC 5.4.3.8). Genes: hemL (C3K47_09935, A0A2S5A2H8)
  (S)-4-amino-5-oxopentanoate = 5-aminolevulinate [RHEA:14265]

Sub-pathway: coproporphyrinogen-III from 5-aminolevulinate
Step 1 of 4: porphobilinogen synthase (EC 4.2.1.24). Genes: C3K47_09930 (A0A2S5A302)
  2 5-aminolevulinate = porphobilinogen + 2 H2O + H(+) [RHEA:24064]
Step 4 of 4: uroporphyrinogen decarboxylase (EC 4.1.1.37). Genes: hemE (C3K47_09955, A0A2S5A272)
  uroporphyrinogen III + 4 H(+) = coproporphyrinogen III + 4 CO2 [RHEA:19865]

Sub-pathway: protoporphyrinogen-IX from coproporphyrinogen-III (AdoMet route)
Step 1 of 1: coproporphyrinogen dehydrogenase (EC 1.3.98.3). Genes: hemN (C3K47_02180, A0A2S5A9S1)
  coproporphyrinogen III + 2 S-adenosyl-L-methionine = protoporphyrinogen IX + 2 5'-deoxyadenosine + 2 L-methionine + 2 CO2 [RHEA:15425]

Sub-pathway: protoporphyrin-IX from protoporphyrinogen-IX
Step 1 of 1. Genes: C3K47_09960 (A0A2S5A310)
  protoporphyrinogen IX + 3 A = protoporphyrin IX + 3 AH2 [RHEA:62000]

Pathway: protoporphyrin-IX biosynthesis (porphyrin-containing compound metabolism) in Solitalea longa.
